Fatty Acid Degradation in Paenibacillus borealis DSM 13188
Subsystem of EMBL GEMs Paenibacillus borealis DSM 13188, a genome-scale metabolic model of Paenibacillus borealis DSM 13188. It holds 3 reactions and 3 genes.
The model file names no subsystems; reactions are grouped by the subsystem or pathway that their identifiers have in BiGG, VMH, KEGG or MetaCyc, so a group may be only a fragment of its pathway.

1. Acyl-CoA dehydrogenase (butanoyl-CoA), EC 1.3.99.2
   Crotonoyl-CoA + H+ + NADH -> Butanoyl-CoA + NAD+  (cytosol)
   Genes: WP_052429548.1

2. Acyl-CoA dehydrogenase (hexanoyl-CoA), EC 1.3.1.44
   H+ + Trans-Hex-2-enoyl-CoA + NADH -> Hexanoyl-CoA (n-C6:0CoA) + NAD+  (cytosol)
   Genes: WP_052429548.1

3. Fatty acid  CoA ligase  tetradecanoate
   ATP + CoA + Tetradecanoate (n-C14:0) -> AMP + Diphosphate + Tetradecanoyl-CoA (n-C14:0CoA)  (cytosol)
   Genes: WP_042211218.1 or WP_042215108.1

Genes: WP_052429548.1, WP_042211218.1, WP_042215108.1